Organism: Alkalihalophilus pseudofirmus OF4, genome GCF_000005825.2 (Bacilli); 10 of 11 orthologous groups of one pathway present.

- PrsA, Phosphoribosylpyrophosphate synthetase (COG0462; EC 2.7.6.1): BPOF4_RS00295 (WP_012957072.1, 316 aa)
- HisG, ATP phosphoribosyltransferase (COG0040; EC 2.4.2.17): BPOF4_RS16770 (WP_012960412.1, 212 aa)
- HisI2, Phosphoribosyl-ATP pyrophosphohydrolase (COG0140; EC 3.6.1.31): BPOF4_RS16740 (WP_012960406.1, 210 aa)
- HisI1, Phosphoribosyl-AMP cyclohydrolase (COG0139; EC 3.5.4.19): BPOF4_RS16740 (WP_012960406.1, 210 aa)
- HisA, Phosphoribosylformimino-5-aminoimidazole carboxamide ribonucleotide (ProFAR) isomerase (COG0106; EC 5.3.1.16): BPOF4_RS16750 (WP_012960408.1, 242 aa)
- HisF, Imidazole glycerol-phosphate, synthase subunit (COG0107; EC 4.3.2.10): BPOF4_RS16745 (WP_012960407.1, 252 aa)
- HisH, Imidazole glycerol-phosphate synthase, glutamine amidotransferase subunit (COG0118; EC 4.3.2.10): BPOF4_RS16755 (WP_012960409.1, 213 aa)
- HisB2, Imidazole glycerol-phosphate dehydratase (COG0131; EC 4.2.1.19): BPOF4_RS16760 (WP_012960410.1, 194 aa)
- HIS2, Histidinol phosphatase, PHP family (COG1387; EC 3.1.3.15): BPOF4_RS07260 (WP_012958446.1, 270 aa), BPOF4_RS14695 (WP_012959981.1, 571 aa), BPOF4_RS15075 (WP_012960058.1, 274 aa)
- HisD, Histidinol dehydrogenase (COG0141; EC 1.1.1.23): BPOF4_RS16765 (WP_012960411.1, 423 aa)
Not found in this genome: HisB1/GmhB (COG0241)

Pathway or system: Histidine biosynthesis.
